Amino Acid Metabolism in Prevotellamassilia timonensis Marseille P2831
Subsystem of EMBL GEMs Prevotellamassilia timonensis Marseille P2831, a genome-scale metabolic model of Prevotellamassilia timonensis Marseille P2831. It holds 3 reactions and 3 genes.
The model file names no subsystems; reactions are grouped by the subsystem or pathway that their identifiers have in BiGG, VMH, KEGG or MetaCyc, so a group may be only a fragment of its pathway.

- L-Aspartate 4-semialdehyde + H+ + NADPH + Putrescine → H2O + NADP+ + Carboxyspermidine in the cytosol. Carboxyspermidine dehydrogenase (EC 1.5.1.43), encoded by BQ5453_RS08135 [WP_022102736_1].
- H+ + Carboxyspermidine → CO2 + Spermidine in the cytosol. Carboxynorspermidine decarboxylase (EC 4.1.1.96), encoded by nspC [WP_071123465_1].
- LL-2,6-Diaminoheptanedioate + 2-Oxoglutarate → L-Glutamate + H+ + H2O + 2,3,4,5-Tetrahydrodipicolinate in the cytosol. LL-diaminopimelate aminotransferase (EC 2.6.1.83), encoded by BQ5453_RS09910 [WP_071123098_1].